Pathway: One carbon pool by folate - Streptococcus troglodytae
KEGG pathway strg00670
Organism: Streptococcus troglodytae (Prokaryotes > Bacteria > Bacilli > Streptococcus)
Genes are placed on KEGG's reference pathway by orthology. The organism may not use every step.
Class: Metabolism > Metabolism of cofactors and vitamins

[C1-unit interconversion, prokaryotes (module M00140, complete in this genome)]
1. Tetrahydrofolate <=> 5,10-Methylenetetrahydrofolate. 5,10-Methylenetetrahydrofolate + Glycine + H2O <=> Tetrahydrofolate + L-Serine (R00945, EC 2.1.2.1). Catalysed by glycine hydroxymethyltransferase: glyA (SRT_09550).
2. 5,10-Methylenetetrahydrofolate <=> 5,10-Methenyltetrahydrofolate. 5,10-Methylenetetrahydrofolate + NADP+ <=> 5,10-Methenyltetrahydrofolate + NADPH (R01220, EC 1.5.1.5). Catalysed by methylenetetrahydrofolate dehydrogenase (NADP+) / methenyltetrahydrofolate cyclohydrolase: folD (SRT_15480).
3. 5,10-Methenyltetrahydrofolate <=> 10-Formyltetrahydrofolate. 5,10-Methenyltetrahydrofolate + H2O <=> 10-Formyltetrahydrofolate + H+ (R01655, EC 3.5.4.9). Catalysed by methylenetetrahydrofolate dehydrogenase (NADP+) / methenyltetrahydrofolate cyclohydrolase: folD.
4. 10-Formyltetrahydrofolate <=> Tetrahydrofolate. Tetrahydrofolate + Formate + ATP <=> ADP + Orthophosphate + 10-Formyltetrahydrofolate (R00943, EC 6.3.4.3). Catalysed by formate--tetrahydrofolate ligase: fthS (SRT_09640).

[Further reactions]
  L-Methionine => S-Adenosyl-L-methionine. Orthophosphate + Diphosphate + S-Adenosyl-L-methionine <=> ATP + L-Methionine + H2O (R00177, EC 2.5.1.6). Catalysed by S-adenosylmethionine synthetase: metK (SRT_05470).
  5-Methyltetrahydrofolate <=> Tetrahydrofolate. 5-Methyltetrahydrofolate + L-Homocysteine <=> Tetrahydrofolate + L-Methionine (R00946, EC 2.1.1.13). Catalysed by methionine synthase / methylenetetrahydrofolate reductase (NADH): SRT_12720.
  5,10-Methylenetetrahydrofolate <=> Dihydrofolate. dUMP + 5,10-Methylenetetrahydrofolate <=> Dihydrofolate + dTMP (R02101, EC 2.1.1.45). Catalysed by thymidylate synthase: thyA (SRT_11500).
  Dihydrofolate <=> Tetrahydrofolate. Tetrahydrofolate + NAD+ <=> Dihydrofolate + NADH + H+ (R00936, EC 1.5.1.3). Catalysed by dihydrofolate reductase: dfrA (SRT_11480).
  Dihydrofolate <=> Tetrahydrofolate. Tetrahydrofolate + NADP+ <=> Dihydrofolate + NADPH + H+ (R00939, EC 1.5.1.3). Catalysed by dihydrofolate reductase: dfrA.
  5,10-Methylenetetrahydrofolate => 5-Methyltetrahydrofolate. 5-Methyltetrahydrofolate + NAD+ <=> 5,10-Methylenetetrahydrofolate + NADH + H+ (R07168, EC 1.5.1.54). Catalysed by methionine synthase / methylenetetrahydrofolate reductase (NADH): SRT_12720.
  Folinic acid => 5,10-Methenyltetrahydrofolate. ATP + Folinic acid + H+ <=> ADP + Orthophosphate + 5,10-Methenyltetrahydrofolate (R02301, EC 6.3.3.2). Catalysed by 5-formyltetrahydrofolate cyclo-ligase: SRT_17860.
  5,10-Methenyltetrahydrofolate => Tetrahydrofolate. 5'-Phosphoribosylglycinamide + 5,10-Methenyltetrahydrofolate + H2O <=> 5'-Phosphoribosyl-N-formylglycinamide + Tetrahydrofolate (R04326, EC 2.1.2.2). Catalysed by phosphoribosylglycinamide formyltransferase 1: SRT_00470.
  10-Formyltetrahydrofolate <=> Tetrahydrofolate. 10-Formyltetrahydrofolate + 5'-Phosphoribosylglycinamide <=> Tetrahydrofolate + 5'-Phosphoribosyl-N-formylglycinamide (R04325, EC 2.1.2.2). Catalysed by phosphoribosylglycinamide formyltransferase 1: SRT_00470.
  10-Formyltetrahydrofolate <=> Tetrahydrofolate. 10-Formyltetrahydrofolate + 1-(5'-Phosphoribosyl)-5-amino-4-imidazolecarboxamide <=> Tetrahydrofolate + 1-(5'-Phosphoribosyl)-5-formamido-4-imidazolecarboxamide (R04560, EC 2.1.2.3). Catalysed by phosphoribosylaminoimidazolecarboxamide formyltransferase / IMP cyclohydrolase: SRT_00480.
  L-Homocysteine => L-Methionine. S-Methyl-L-methionine + L-Homocysteine <=> 2 L-Methionine (R11063, EC 2.1.1.10). Catalysed by homocysteine S-methyltransferase: SRT_11430.
  Folate => Tetrahydrofolate. Tetrahydrofolate + 2 NAD+ <=> Folate + 2 NADH + 2 H+ (R00937, EC 1.5.1.3). Catalysed by dihydrofolate reductase: dfrA.
  Folate => Tetrahydrofolate. Tetrahydrofolate + 2 NADP+ <=> Folate + 2 NADPH + 2 H+ (R00940, EC 1.5.1.3). Catalysed by dihydrofolate reductase: dfrA.
  Folate <=> Dihydrofolate. Dihydrofolate + NAD+ <=> Folate + NADH + H+ (R02235, EC 1.5.1.3). Catalysed by dihydrofolate reductase: dfrA.
  Folate <=> Dihydrofolate. Dihydrofolate + NADP+ <=> Folate + NADPH + H+ (R02236, EC 1.5.1.3). Catalysed by dihydrofolate reductase: dfrA.

[Other genes on the map]
  adhD (SRT_01310): dihydrolipoamide dehydrogenase [K00382; EC 1.8.1.4]

[Modules complete in this genome]
  C1-unit interconversion, prokaryotes (M00140)
